One subsystem of EMBL GEMs Lactobacillus nagelii DSM 13675, a genome-scale metabolic model of Lactobacillus nagelii DSM 13675: 3 reactions and 1 gene.
The model file names no subsystems; reactions are grouped by the subsystem or pathway that their identifiers have in BiGG, VMH, KEGG or MetaCyc, so a group may be only a fragment of its pathway.

1. 2 Methylprop 2 enoyl CoA  2 Methylbut 2 enoyl CoA, EC 4.2.1.17
   H2O + Trans-2-Methylbut-2-enoyl-CoA <=> (S)-3-Hydroxy-2-methylbutyryl-CoA  (cytosol)

2. 3 hydroxyacyl CoA dehydrogenase  2 Methylacetoacetyl CoA, EC 1.1.1.35
   NAD+ + (S)-3-Hydroxy-2-methylbutyryl-CoA <=> H+ + NADH + 2-Methyl-3-acetoacetyl-CoA  (cytosol)

3. 2-Methylacetyl-CoA thiolase, EC 2.3.1.9
   CoA + 2-Methyl-3-acetoacetyl-CoA => Acetyl-CoA + Propanoyl-CoA  (cytosol)
   Genes: G6O73_RS11780

Subsystem: Valine, leucine and isoleucine degradation